Murein Recycling in Pseudohongiella spirulinae KCTC 32221
Subsystem of EMBL GEMs Pseudohongiella spirulinae KCTC 32221, a genome-scale metabolic model of Pseudohongiella spirulinae KCTC 32221. It holds 27 reactions and 17 genes.
The model file names no subsystems; reactions are grouped by the subsystem or pathway that their identifiers have in BiGG, VMH, KEGG or MetaCyc, so a group may be only a fragment of its pathway.

- D-Alanyl-D-alanine + H2O -> 2 D-Alanine in the cytosol. D-alanine-D-alanine dipeptidase (EC 3.4.13.22), encoded by WP_058022137.1.
- H2O + Two disacharide linked murein units, pentapeptide crosslinked tetrapeptide (A2pm->D-ala) (middle of chain) -> Two linked disacharide pentapeptide and tetrapeptide murein units (uncrosslinked, middle of chain) in the periplasm. Murein D,D-endopeptidase (murein5px4p) (periplasm), encoded by WP_082628094.1.
- H2O + Three disacharide linked murein units (tetrapeptide crosslinked tetrapeptide (A2pm->D-ala) & tetrapeptide corsslinked tetrapeptide (A2pm->D-ala)) (middle of chain) -> Three disacharide linked murein units (tetrapeptide crosslinked tetrapeptide (A2pm->D-ala), one uncrosslinked tetrapaptide) (middle of chain) in the periplasm. Murein D,D-endopeptidase (murein4px4px4p) (periplasm), encoded by WP_082628094.1.
- Three disacharide linked murein units (tetrapeptide crosslinked tetrapeptide (A2pm->D-ala), one uncrosslinked tetrapaptide) (middle of chain) -> N-Acetyl-D-glucosamine(anhydrous)N-Acetylmuramyl-tetrapeptide + Two disacharide linked murein units, tetrapeptide corsslinked tetrapeptide (A2pm->D-ala) (middle of chain) in the periplasm. Murein lytic transglycosylase (murein4px4p4p) (periplasm), encoded by WP_058020482.1 or WP_058022283.1 or WP_082628025.1.
- N-Acetyl-D-glucosamine(anhydrous)N-Acetylmuramyl-tetrapeptide [periplasm] + H+ [periplasm] -> N-Acetyl-D-glucosamine(anhydrous)N-Acetylmuramyl-tetrapeptide [cytosol] + H+ [cytosol]. GlcNAc-anhMurNAc tetrapeptide transport in via proton symport (periplasm), encoded by WP_058022350.1.
- N-Acetyl-D-glucosamine(anhydrous)N-Acetylmuramyl-tetrapeptide + H2O -> L-alanine-D-glutamate-meso-2,6-diaminoheptanedioate-D-alanine + N-Acetyl-D-glucosamine(anhydrous)N-Acetylmuramic acid in the cytosol. N-Acetyl-D-glucosamine(anhydrous)N-Acetylmuramyl-tetrapeptide amidase, encoded by WP_058022359.1.
- L-alanine-D-glutamate-meso-2,6-diaminoheptanedioate-D-alanine + ATP + UDP-N-acetylmuramate -> ADP + H+ + Phosphate + UDP-N-acetylmuramoyl-L-alanyl-D-gamma-glutamyl-meso-2,6-diaminopimelate-D-alanine in the cytosol. UDP-N-acetylmuramate:L-alanyl-gamma-D-glutamyl-meso-diaminopimelate-D-alanine ligase, encoded by WP_058020720.1.
- H2O + UDP-N-acetylmuramoyl-L-alanyl-D-gamma-glutamyl-meso-2,6-diaminopimelate-D-alanine -> D-Alanine + UDP-N-acetylmuramoyl-L-alanyl-D-gamma-glutamyl-meso-2,6-diaminopimelate in the cytosol. UDP-N-acetylmuramoyl-L-alanyl-D-gamma-glutamyl-meso-2,6-diaminopimelate-D-alanine L,D-carboxypeptidase, no gene assigned.
- N-Acetyl-D-glucosamine(anhydrous)N-Acetylmuramic acid + H2O -> N-Acetyl-D-glucosamine + 1,6-anhydrous-N-Acetylmuramate in the cytosol. N-Acetyl-D-glucosamine(anhydrous)N-Acetylmuramyl beta -1,4-N-acetylglucosaminidase, encoded by WP_058021910.1.
- N-Acetyl-D-glucosamine + ATP -> N-Acetyl-D-glucosamine 6-phosphate + ADP + H+ in the cytosol. N-acetylglucosamine kinase (EC 2.7.1.59), no gene assigned.
- 1,6-anhydrous-N-Acetylmuramate + ATP + H2O -> N-acetylmuramate 6-phosphate + ADP + H+ in the cytosol. 1,6-anhydrous-N-Acetylmuramate kinase, encoded by WP_058022543.1.
- N-Acetyl-D-glucosamine(anhydrous)N-Acetylmuramyl-tetrapeptide + H2O -> N-Acetyl-D-glucosamine + 1,6-anhydrous-N-Acetylmuramyl-tetrapeptide in the cytosol. N-Acetyl-D-glucosamine(anhydrous)N-Acetylmuramyl-tetrapeptide beta -1,4-N-acetylglucosaminidase, encoded by WP_058021910.1.
- 1,6-anhydrous-N-Acetylmuramyl-tetrapeptide + H2O -> L-alanine-D-glutamate-meso-2,6-diaminoheptanedioate-D-alanine + 1,6-anhydrous-N-Acetylmuramate in the cytosol. Anhydrous-N-Acetylmuramyl-tetrapeptide amidase, encoded by WP_058022359.1.
- H2O + Two disacharide linked murein units, tetrapeptide corsslinked tetrapeptide (A2pm->D-ala) (middle of chain) -> Two linked disacharide tetrapeptide murein units (uncrosslinked, middle of chain) in the periplasm. Murein D,D-endopeptidase (murein4px4p) (periplasm), encoded by WP_082628094.1.
- Two linked disacharide tetrapeptide murein units (uncrosslinked, middle of chain) -> 2 N-Acetyl-D-glucosamine(anhydrous)N-Acetylmuramyl-tetrapeptide in the periplasm. Murein lytic transglycosylase (murein4p4p) (periplasm), encoded by WP_058020482.1 or WP_058022283.1 or WP_082628025.1.
- H2O + Two disacharide linked murein units, tripeptide crosslinked tripeptide (A2pm->A2pm) (middle of chain) -> Two linked disacharide tripeptide murein units (uncrosslinked, middle of chain) in the periplasm. Murein L,D-endopeptidase (murein3px3p) (periplasm), encoded by WP_058020526.1 or WP_058020643.1 or WP_058020780.1 or WP_058022368.1 or WP_082628171.1 or WP_082628190.1.
- Two linked disacharide tripeptide murein units (uncrosslinked, middle of chain) -> 2 N-Acetyl-D-glucosamine(anhydrous)N-Acetylmuramyl-tripeptide in the periplasm. Murein lytic transglycosylase (murein3p3p) (periplasm), encoded by WP_058020482.1 or WP_058022283.1 or WP_082628025.1.
- N-Acetyl-D-glucosamine(anhydrous)N-Acetylmuramyl-tripeptide + H2O -> L-alanine-D-glutamate-meso-2,6-diaminoheptanedioate + N-Acetyl-D-glucosamine(anhydrous)N-Acetylmuramic acid in the periplasm. N-Acetyl-D-glucosamine(anhydrous)N-Acetylmuramyl-tripeptide amidase (periplasm), encoded by WP_058022645.1.
- ATP [cytosol] + H2O [cytosol] + L-alanine-D-glutamate-meso-2,6-diaminoheptanedioate [periplasm] -> L-alanine-D-glutamate-meso-2,6-diaminoheptanedioate [cytosol] + ADP [cytosol] + H+ [cytosol] + Phosphate [cytosol]. Tripeptide (LalaDgluMdap) transport via ABC system (periplasm), no gene assigned.
- L-alanine-D-glutamate-meso-2,6-diaminoheptanedioate + ATP + UDP-N-acetylmuramate -> ADP + H+ + Phosphate + UDP-N-acetylmuramoyl-L-alanyl-D-gamma-glutamyl-meso-2,6-diaminopimelate in the cytosol. UDP-N-acetylmuramate:L-alanyl-gamma-D-glutamyl-meso-diaminopimelate ligase, encoded by WP_058020720.1.
- N-Acetyl-D-glucosamine(anhydrous)N-Acetylmuramic acid [periplasm] + H+ [periplasm] -> N-Acetyl-D-glucosamine(anhydrous)N-Acetylmuramic acid [cytosol] + H+ [cytosol]. GlcNAc-anhMurNAc transport in via proton symport (periplasm), encoded by WP_058022350.1.
- N-Acetyl-D-glucosamine(anhydrous)N-Acetylmuramyl-tripeptide [periplasm] + H+ [periplasm] -> N-Acetyl-D-glucosamine(anhydrous)N-Acetylmuramyl-tripeptide [cytosol] + H+ [cytosol]. GlcNAc-anhMurNAc tripeptide transport in via proton symport (periplasm), encoded by WP_058022350.1.
- N-Acetyl-D-glucosamine(anhydrous)N-Acetylmuramyl-tripeptide + H2O -> L-alanine-D-glutamate-meso-2,6-diaminoheptanedioate + N-Acetyl-D-glucosamine(anhydrous)N-Acetylmuramic acid in the cytosol. N-Acetyl-D-glucosamine(anhydrous)N-Acetylmuramyl-tripeptide amidase, encoded by WP_058022359.1.
- N-Acetyl-D-glucosamine(anhydrous)N-Acetylmuramyl-tripeptide + H2O -> N-Acetyl-D-glucosamine + 1,6-anhydrous-N-Acetylmuramyl-tripeptide in the cytosol. N-Acetyl-D-glucosamine(anhydrous)N-Acetylmuramyl-tripeptide beta -1,4-N-acetylglucosaminidase, encoded by WP_058021910.1.
- 1,6-anhydrous-N-Acetylmuramyl-tripeptide + H2O -> L-alanine-D-glutamate-meso-2,6-diaminoheptanedioate + 1,6-anhydrous-N-Acetylmuramate in the cytosol. Anhydrous-N-Acetylmuramyl-tripeptide amidase, encoded by WP_058022359.1.
- H2O + Two disacharide linked murein units, pentapeptide corsslinked tripeptide (A2pm->A2pm) (middle of chain) -> Two linked disacharide pentapeptide and tripeptide murein units (uncrosslinked, middle of chain) in the periplasm. Murein L,D-endopeptidase (murein5px3p) (periplasm), encoded by WP_058020526.1 or WP_058020643.1 or WP_058020780.1 or WP_058022368.1 or WP_082628171.1 or WP_082628190.1.
- Two linked disacharide tetrapeptide and tripeptide murein units (uncrosslinked, middle of chain) -> N-Acetyl-D-glucosamine(anhydrous)N-Acetylmuramyl-tripeptide + N-Acetyl-D-glucosamine(anhydrous)N-Acetylmuramyl-tetrapeptide in the periplasm. Murein lytic transglycosylase (murein4p3p) (periplasm), encoded by WP_058020482.1 or WP_058022283.1 or WP_082628025.1.

Genes: WP_058022359.1, WP_058022645.1, WP_058021910.1, WP_058022350.1, WP_058022137.1, WP_058022543.1, WP_082628094.1, WP_058020526.1, WP_058020643.1, WP_058020780.1, WP_058022368.1, WP_082628171.1, WP_082628190.1, WP_058020482.1, WP_058022283.1, WP_082628025.1, WP_058020720.1